# ZMYM1
Organism: Homo sapiens
Evidence: text mining, prediction, high-throughput screens or automatic expansion of pathway diagrams; not curated as such by hand
Identifier: Q5SVZ6
Protein name: Zinc finger MYM-type protein 1

Text-mined or predicted regulation:
E2F4 (Transcription factor E2F4) regulates transcription of ZMYM1 [PAZAR, DoRothEA confidence D; PMID 21247883]
TAL1 (T-cell acute lymphocytic leukemia protein 1) regulates transcription of ZMYM1 [PAZAR, DoRothEA confidence D; PMID 21795385]
Transcription factors without a cited paper, each regulates transcription of ZMYM1: CEBPA, CTCF, EGR1, ETS1, GATA2, SPI1 [PAZAR, DoRothEA confidence D]; E2F1 [RegNetwork, TRED, DoRothEA confidence D]

Intercellular roles and location: intracellular